(S)-allantoin degradation in Deinococcus aerius

Class: Nitrogen metabolism. Proteins placed by automatic annotation (unreviewed entries).

Sub-pathway: allantoate from (S)-allantoin
Step 1 of 1: allantoinase (EC 3.5.2.5). Genes: allB (DAERI_080058, A0A2I9DU87)
  (S)-allantoin + H2O = allantoate + H(+) [RHEA:17029]
